# Dcaf13
Organism: Mus musculus (translated from human by orthology)
Evidence: text mining, prediction, high-throughput screens or automatic expansion of pathway diagrams; not curated as such by hand
Identifier: Q6PAC3
Protein name: DDB1- and CUL4-associated factor 13

Text-mined or predicted regulation:
1. Transcription factors without a cited paper, each regulates transcription of Dcaf13: E2f1, Egr1, Ets1, Foxa1, Foxp1, Gata3, Mitf, Sox2, Spi1, Tfap2c [PAZAR, DoRothEA confidence D]; E2f4, Stat1 [ARACNe-GTEx, PAZAR, DoRothEA confidence D]; Ep300 [ENCODE-distal]; Etv1, Tgif2 [ReMap, DoRothEA confidence D]